DUMP biosynthesis in Sphaerochaeta globosa str. Buddy

Class: Pyrimidine metabolism. Proteins placed by automatic annotation (unreviewed entries).

Sub-pathway: dUMP from dCTP (dUTP route)
Step 2 of 2: dUTP diphosphatase (EC 3.6.1.23). Genes: dut (SpiBuddy_1389, F0RZ07)
  dUTP + H2O = dUMP + diphosphate + H(+) [RHEA:10248]
